Organism: Brassica napus
Source: MapMan bin assignment (PLAZA 5.0)

Genes assigned to this bin (2):
- A06p05280
- C05p06350

MapMan bin: Cell cycle organisation > DNA replication > elongation > DNA polymerase epsilon complex > catalytic component POL2/POLE1
Identifier: 13.2.3.3.1
Parent bin: Cell cycle organisation > DNA replication > elongation > DNA polymerase epsilon complex
